A KEGG organism pathway
Organism: Flavobacterium collinsii (Prokaryotes > Bacteria > Bacteroidota > Flavobacterium)
Derived from the reference map by orthology, which does not show that the pathway is active here.

Reactions
- (5S,6S)-6-Amino-5-hydroxycyclohexa-1,3-diene-1-carboxylate <=> (1R,6S)-6-Amino-5-oxocyclohex-2-ene-1-carboxylate (R09707, EC 5.3.3.17). Catalysed by trans-2,3-dihydro-3-hydroxyanthranilate isomerase: phzF (TRV642_2410).
- Chorismate => Anthranilate. Chorismate + L-Glutamine <=> Anthranilate + Pyruvate + L-Glutamate (R00986, EC 4.1.3.27). Catalysed by anthranilate synthase component I: TRV642_4644; anthranilate synthase component II: TRV642_4646.

This pathway is Phenazine biosynthesis - Flavobacterium collinsii.
KEGG pathway fcs00405
Class: Metabolism > Biosynthesis of other secondary metabolites
